Organism: Candidatus Synechococcus spongiarum LMB bulk15M. Proteins placed by automatic annotation (unreviewed entries).

Sub-pathway: (R)-pantoate from 3-methyl-2-oxobutanoate
Step 1 of 2: 3-methyl-2-oxobutanoate hydroxymethyltransferase (EC 2.1.2.11). Genes: panB (BV61_04100, A0A1T1CZN6)
  (6R)-5,10-methylene-5,6,7,8-tetrahydrofolate + 3-methyl-2-oxobutanoate + H2O = 2-dehydropantoate + (6S)-5,6,7,8-tetrahydrofolate [RHEA:11824]
Step 2 of 2: 2-dehydropantoate 2-reductase (EC 1.1.1.169). Genes: BV61_01225 (A0A1T1D304)
  (R)-pantoate + NADP(+) = 2-dehydropantoate + NADPH + H(+) [RHEA:16233]

Sub-pathway: (R)-pantothenate from (R)-pantoate and beta-alanine
Step 1 of 1: pantoate--beta-alanine ligase (AMP-forming) (EC 6.3.2.1); (d)CMP kinase (EC 2.7.4.25). Genes: BV61_06525 (A0A1T1CD94)
  (R)-pantoate + beta-alanine + ATP = (R)-pantothenate + AMP + diphosphate + H(+) [RHEA:10912]
  dCMP + ATP = dCDP + ADP [RHEA:25094]
  CMP + ATP = CDP + ADP [RHEA:11600]

Pathway: (R)-pantothenate biosynthesis (cofactor biosynthesis) in Candidatus Synechococcus spongiarum LMB bulk15M.
